One subsystem of EMBL GEMs Fictibacillus enclensis NIO 1003, a genome-scale metabolic model of Fictibacillus enclensis NIO 1003: 6 reactions and 7 genes.
The model file names no subsystems; reactions are grouped by the subsystem or pathway that their identifiers have in BiGG, VMH, KEGG or MetaCyc, so a group may be only a fragment of its pathway.

1. Acetyl CoA C acyltransferase  decanoyl CoA, EC 2.3.1.16
   Acetyl-CoA + Decanoyl CoA <=> 3-Oxododecanoyl-CoA + CoA  (cytosol)
   Genes: WP_061972154.1

2. Acetyl CoA C acyltransferase  dodecanoyl CoA
   Acetyl-CoA + Dodecanoyl CoA n C120CoA <=> 3-Oxotetradecanoyl-CoA + CoA  (cytosol)
   Genes: WP_061972154.1

3. Acyl CoA dehydrogenase  2 methylbutnoyl CoA, EC 1.3.99.2
   O2 + 2 2-Methylbutanoyl-CoA => 2 H2O + 2 Trans-2-Methylbut-2-enoyl-CoA  (cytosol)
   Genes: WP_061971148.1 or WP_061972089.1 or WP_061972156.1

4. Acyl CoA dehydrogenase  decanoyl CoA, EC 1.1.1, 1.3.99.3
   NAD+ + Decanoyl CoA <=> Trans-Dec-2-enoyl-CoA + H+ + NADH  (cytosol)
   Genes: WP_061973418.1 or WP_061973421.1

5. Acyl CoA dehydrogenase  dodecanoyl CoA
   NAD+ + Dodecanoyl CoA n C120CoA <=> H+ + NADH + Trans Dodec 2 enoyl CoA  (cytosol)
   Genes: WP_061973418.1 or WP_061973421.1

6. 3 hydroxyacyl CoA dehydrogenase
   NAD+ + 3-Hydroxy-2-methylpropanoate => H+ + NADH + S Methylmalonate semialdehyde  (cytosol)
   Genes: WP_061972152.1

Subsystem: Lipids